Cell cycle organisation > cell cycle control > cyclin-dependent regulation > cyclin activities > cyclin (CYCD)
Populus trichocarpa, MapMan bin assignment (PLAZA 5.0)

Identifier: 13.1.1.1.4
Parent bin: Cell cycle organisation > cell cycle control > cyclin-dependent regulation > cyclin activities

Genes assigned to this bin (23):
LOC18104838, LOC7478664, LOC18096243, LOC18104671, LOC7496998, LOC7454944, LOC7472661, LOC7488871, LOC7462589, LOC7471482, LOC7492059, LOC7497742, LOC7458854, LOC7490056, LOC7462617, LOC7472682, LOC7478749, LOC7476401, LOC7497301, LOC7495277, Potri.005G157800, LOC7494324, LOC18101107
